Chorismate biosynthesis in Luteimonas deserti

Class: Metabolic intermediate biosynthesis. Proteins placed by automatic annotation (unreviewed entries).

Sub-pathway: chorismate from D-erythrose 4-phosphate and phosphoenolpyruvate
Step 2 of 7: 3-dehydroquinate synthase (EC 4.2.3.4). Genes: aroB (H0E82_07100, A0A7Z0QPP0)
  7-phospho-2-dehydro-3-deoxy-D-arabino-heptonate = 3-dehydroquinate + phosphate [RHEA:21968]
Step 3 of 7: 3-dehydroquinate dehydratase (EC 4.2.1.10). Genes: aroQ (H0E82_05085, A0A7Z0QNZ6)
  3-dehydroquinate = 3-dehydroshikimate + H2O [RHEA:21096]
Step 4 of 7: shikimate dehydrogenase (NADP(+)) (EC 1.1.1.25). Genes: aroE (H0E82_00280, A0A7Z0QP70)
  shikimate + NADP(+) = 3-dehydroshikimate + NADPH + H(+) [RHEA:17737]
Step 5 of 7: shikimate kinase (EC 2.7.1.71). Genes: aroK (H0E82_07105, A0A7Z0QPP2)
  shikimate + ATP = 3-phosphoshikimate + ADP + H(+) [RHEA:13121]
Step 6 of 7: 3-phosphoshikimate 1-carboxyvinyltransferase (EC 2.5.1.19). Genes: aroA (H0E82_11165, A0A7Z0TUY0)
  3-phosphoshikimate + phosphoenolpyruvate = 5-O-(1-carboxyvinyl)-3-phosphoshikimate + phosphate [RHEA:21256]
Step 7 of 7: chorismate synthase (EC 4.2.3.5). Genes: aroC (H0E82_13870, A0A7Z0QS33)
  5-O-(1-carboxyvinyl)-3-phosphoshikimate = chorismate + phosphate [RHEA:21020]
